# Cell cycle organisation > organelle division > plastid division > peptidoglycan system > UDP-N-acetylmuramic acid formation > enzyme MurB

Organism: Marchantia polymorpha
Source: MapMan bin assignment (PLAZA 5.0)

Genes assigned to this bin (1):
- Mapoly0081s0037

Identifier: 13.6.1.8.1.2
Parent bin: Cell cycle organisation > organelle division > plastid division > peptidoglycan system > UDP-N-acetylmuramic acid formation
